RNA degradation - Halobacteroides halobius
KEGG pathway hhl03018
Organism: Halobacteroides halobius (Prokaryotes > Bacteria > Clostridia > Halobacteroides)
Derived from the reference map by orthology, which does not show that the pathway is active here.
Only part of this genome's gene assignments is listed here.
Class: Genetic Information Processing > Folding, sorting and degradation

Genes
* Halha_0398: 6-phosphofructokinase [K00850; EC 2.7.1.11]
* Halha_0708: polyribonucleotide nucleotidyltransferase [K00962; EC 2.7.7.8]
* Halha_2106: phosphopyruvate hydratase [K01689; EC 4.2.1.11]
* Halha_1120: ATP-dependent DNA helicase RecQ [K03654; EC 5.6.2.4]
* Halha_0973: RNA chaperone Hfq [K03666]
* Halha_0304: chaperonin GroL [K04077; EC 5.6.1.7]
* Halha_1126: DNA/RNA helicase, superfamily II [K05592; EC 5.6.2.7]
* Halha_2104: ribonuclease R [K12573; EC 3.1.13.1]
